Organism: Eucalyptus grandis
Source: MapMan bin assignment (PLAZA 5.0)

Genes assigned to this bin (2):
- LOC104450469 (30S ribosomal protein S13, chloroplastic)
- Eucgr.L03087

MapMan bin: Protein biosynthesis > organelle machinery > plastidial ribosome > small ribosomal subunit proteome > component psRPS13 or mtRPS13
Identifier: 17.7.2.2.13
Parent bin: Protein biosynthesis > organelle machinery > plastidial ribosome > small ribosomal subunit proteome
